L-methionine biosynthesis via de novo pathway in Sphingomonas jatrophae

Class: Amino-acid biosynthesis. Proteins placed by automatic annotation (unreviewed entries).

Sub-pathway: L-homocysteine from O-succinyl-L-homoserine
Step 1 of 1. Genes: metZ (SAMN05192580_1207, A0A1I6K1C8)
  O-succinyl-L-homoserine + hydrogen sulfide = L-homocysteine + succinate [RHEA:27826]

Sub-pathway: L-homoserine from L-aspartate
Step 1 of 3: aspartate kinase (EC 2.7.2.4). Genes: SAMN05192580_2218 (A0A1I6L341)
  L-aspartate + ATP = 4-phospho-L-aspartate + ADP [RHEA:23776]
Step 2 of 3: aspartate-semialdehyde dehydrogenase (EC 1.2.1.11). Genes: asd (SAMN05192580_1988, A0A1I6KZL8)
  L-aspartate 4-semialdehyde + phosphate + NADP(+) = 4-phospho-L-aspartate + NADPH + H(+) [RHEA:24284]

Sub-pathway: O-acetyl-L-homoserine from L-homoserine
Step 1 of 1: homoserine O-acetyltransferase (EC 2.3.1.31). Genes: metXA (SAMN05192580_3018, A0A1I6LNC0)
  L-homoserine + acetyl-CoA = O-acetyl-L-homoserine + CoA [RHEA:13701]

Not placed at a step:
Other members. Genes: SAMN05192580_1940 (A0A1I6KYV7)
